Organism: Solanum lycopersicum
Source: MapMan bin assignment (PLAZA 5.0)

Genes assigned to this bin (1):
- LOC101263481 (NADH dehydrogenase [ubiquinone] iron-sulfur protein 1, mitochondrial)

MapMan bin: Cellular respiration > oxidative phosphorylation > NADH dehydrogenase complex > module N (electron input) > component NQO3
Identifier: 2.4.1.1.3
Parent bin: Cellular respiration > oxidative phosphorylation > NADH dehydrogenase complex > module N (electron input)
